Organism: Staphylococcus simiae CCM 7213 = CCUG 51256. Proteins placed by automatic annotation (unreviewed entries).

Member: aconitate hydratase (EC 4.2.1.3); 2-methylisocitrate dehydratase (EC 4.2.1.99). Genes: SS7213T_05146 (G5JHU7)
  citrate = D-threo-isocitrate [RHEA:10336]
  (2S,3R)-3-hydroxybutane-1,2,3-tricarboxylate = 2-methyl-cis-aconitate + H2O [RHEA:17941]

Pathway: propanoate degradation (organic acid metabolism) in Staphylococcus simiae CCM 7213 = CCUG 51256.
